Organism: Oryza sativa Japonica Group
Source: MapMan bin assignment (MapMan store resource 541)

Import karyopherin (3):
LOC4332526, LOC4338508, LOC4352566

Karyopherin (1):
LOC4348897

Karyopherin (1):
LOC4325820

Export karyopherin (1):
LOC4333453

Karyopherin (1):
LOC9270745

Karyopherin (1):
LOC4350677

Karyopherin (2):
LOC4351174, LOC4351168

Import karyopherin (1):
- LOC_Os04g59494

Import karyopherin (2):
- LOC4343696 (uncharacterized LOC4343696)
- LOC4333825 (uncharacterized LOC4333825)

Import karyopherin (1):
- LOC4340740 (uncharacterized LOC4340740)

Import karyopherin (2):
- LOC4344385 (uncharacterized LOC4344385)
- LOC9271256 (uncharacterized LOC9271256)

Export karyopherin (1):
LOC4327779

Export karyopherin (1):
- LOC4343885 (exportin-T-like)

MapMan bin: Protein translocation > nucleus > nucleocytoplasmic transport > nuclear transport receptor activities
Identifier: 23.5.2.1
Parent bin: Protein translocation > nucleus > nucleocytoplasmic transport
Child terms with annotated genes: Protein translocation > nucleus > nucleocytoplasmic transport > nuclear transport receptor activities > import karyopherin (IMB1) (3); Protein translocation > nucleus > nucleocytoplasmic transport > nuclear transport receptor activities > transport karyopherin (XPO4) (1); Protein translocation > nucleus > nucleocytoplasmic transport > nuclear transport receptor activities > transport karyopherin (XPO5) (1); Protein translocation > nucleus > nucleocytoplasmic transport > nuclear transport receptor activities > export karyopherin (XPO7) (1); Protein translocation > nucleus > nucleocytoplasmic transport > nuclear transport receptor activities > transport karyopherin (MOS14) (1); Protein translocation > nucleus > nucleocytoplasmic transport > nuclear transport receptor activities > transport karyopherin (TNPO3) (1); Protein translocation > nucleus > nucleocytoplasmic transport > nuclear transport receptor activities > transport karyopherin (PLANTKAP) (2); Protein translocation > nucleus > nucleocytoplasmic transport > nuclear transport receptor activities > import karyopherin (IMB2) (1); Protein translocation > nucleus > nucleocytoplasmic transport > nuclear transport receptor activities > import karyopherin (IMB3) (2); Protein translocation > nucleus > nucleocytoplasmic transport > nuclear transport receptor activities > import karyopherin (IMB5) (1); Protein translocation > nucleus > nucleocytoplasmic transport > nuclear transport receptor activities > import karyopherin (KA120) (2); Protein translocation > nucleus > nucleocytoplasmic transport > nuclear transport receptor activities > export karyopherin (XPO2) (1); Protein translocation > nucleus > nucleocytoplasmic transport > nuclear transport receptor activities > export karyopherin (XPO3/XPOT) (1)
